Apoptotic factor-mediated response

Organism: Rattus norvegicus
Source: Reactome R-RNO-111471

Inferred computationally, by protein orthology, from the curated human pathway; names of forms and residue numbers follow that pathway's proteins.

References, PMID: 15077149, 12042762

Part of: Intrinsic Pathway for Apoptosis
Sub-pathways:
- Cytochrome c-mediated apoptotic response
- SMAC, XIAP-regulated apoptotic response
- Release of apoptotic factors from the mitochondria

Members (sub-pathways included) (18): A0A8I6AHX5, Apaf1, Apip, Bax, Casp3, Casp7, Casp9, Cycs, Cycsl2, D3ZXV2, Diablol1, F7EQF3, Gsdmd, Gsdme, Mapk1, Mapk3, Septin4, Xiap